D-glycero-D-manno-heptose 7-phosphate biosynthesis in Chania multitudinisentens RB-25

Class: Carbohydrate biosynthesis. Proteins placed by automatic annotation (unreviewed entries).

Sub-pathway: D-glycero-alpha-D-manno-heptose 7-phosphate and D-glycero-beta-D-manno-heptose 7-phosphate from sedoheptulose 7-phosphate
Step 1 of 1: D-sedoheptulose-7-phosphate isomerase (EC 5.3.1.28). Genes: gmhA (Z042_18375, W0LC75)
  2 D-sedoheptulose 7-phosphate = D-glycero-alpha-D-manno-heptose 7-phosphate + D-glycero-beta-D-manno-heptose 7-phosphate [RHEA:27489]
